Organism: Enterococcus devriesei. Proteins placed by automatic annotation (unreviewed entries).

Sub-pathway: CoA from (R)-pantothenate
Step 1 of 5: pantothenate kinase (EC 2.7.1.33). Genes: coaA (RV00_GL002922, A0A1L8STR3)
  (R)-pantothenate + ATP = (R)-4'-phosphopantothenate + ADP + H(+) [RHEA:16373]
Step 4 of 5: pantetheine-phosphate adenylyltransferase (EC 2.7.7.3). Genes: coaD (RV00_GL001459, A0A1L8SYQ9)
  (R)-4'-phosphopantetheine + ATP + H(+) = 3'-dephospho-CoA + diphosphate [RHEA:19801]
Step 5 of 5: dephospho-CoA kinase (EC 2.7.1.24). Genes: coaE (RV00_GL002988, A0A1L8SSS2)
  3'-dephospho-CoA + ATP = ADP + CoA + H(+) [RHEA:18245]

Pathway: coenzyme A biosynthesis (cofactor biosynthesis) in Enterococcus devriesei.
